Pathway: Glyoxylate and dicarboxylate metabolism - Leptospira mgodei
KEGG pathway lmgo00630
Organism: Leptospira mgodei (Prokaryotes > Bacteria > Spirochaetota > Leptospira)
Genes are placed on KEGG's reference pathway by orthology. The organism may not use every step.
Only part of this genome's gene assignments is listed here.
Class: Metabolism > Carbohydrate metabolism

[Reactions]
* Acetyl-CoA => Acetoacetyl-CoA. 2 Acetyl-CoA <=> CoA + Acetoacetyl-CoA (R00238, EC 2.3.1.9). Catalysed by acetyl-CoA C-acetyltransferase: AB3N62_17085.
* Crotonoyl-CoA => (2S)-Ethylmalonyl-CoA. (2S)-Ethylmalonyl-CoA + NADP+ <=> Crotonoyl-CoA + CO2 + NADPH + H+ (R09291, EC 1.3.1.85). Catalysed by crotonyl-CoA carboxylase/reductase: ccrA (AB3N62_15655).
* Glyoxylate + L-Glutamate => 2-Oxoglutarate + Glycine. Glycine + 2-Oxoglutarate <=> Glyoxylate + L-Glutamate (R00372, EC 2.6.1.-). Catalysed by 2-aminoadipate transaminase: AB3N62_07055.
* Glyoxylate => Glycine. L-Alanine + Glyoxylate <=> Pyruvate + Glycine (R00369, EC 2.6.1.-). Catalysed by 2-aminoadipate transaminase: AB3N62_07055.
* Glycine => L-Serine. 5,10-Methylenetetrahydrofolate + Glycine + H2O <=> Tetrahydrofolate + L-Serine (R00945, EC 2.1.2.1). Catalysed by glycine hydroxymethyltransferase: glyA (AB3N62_04855).
* Glycine => Ammonia. Glycine + Tetrahydrofolate + NAD+ <=> 5,10-Methylenetetrahydrofolate + Ammonia + CO2 + NADH + H+ (R01221, EC 1.4.1.27). Catalysed by glycine cleavage system P protein (glycine dehydrogenase): gcvP (AB3N62_16035); dihydrolipoyl dehydrogenase: lpdA (AB3N62_05085), lpdA (AB3N62_14790); glycine cleavage system T protein (aminomethyltransferase): gcvT (AB3N62_16025); glycine cleavage system H protein: gcvH (AB3N62_16030).
* L-Glutamate => L-Glutamine. ATP + L-Glutamate + Ammonia <=> ADP + Orthophosphate + L-Glutamine (R00253, EC 6.3.1.2). Catalysed by glutamine synthetase: glnA (AB3N62_06835).
* Acetate => Acetyl-CoA. ATP + Acetate + CoA <=> AMP + Diphosphate + Acetyl-CoA (R00235, EC 6.2.1.1). Catalysed by acetyl-CoA synthetase: acs (AB3N62_17315).

[Modules complete in this genome]
* Glycine cleavage system (M00621)
